Organism: Mucilaginibacter mali. Proteins placed by automatic annotation (unreviewed entries).

Sub-pathway: 7,8-diaminononanoate from 8-amino-7-oxononanoate (SAM route)
Step 1 of 1: adenosylmethionine--8-amino-7-oxononanoate transaminase (EC 2.6.1.62). Genes: bioA (HQ865_14200, A0A7D4Q8P8)
  (8S)-8-amino-7-oxononanoate + S-adenosyl-L-methionine = S-adenosyl-4-methylsulfanyl-2-oxobutanoate + (7R,8S)-7,8-diammoniononanoate [RHEA:16861]

Sub-pathway: biotin from 7,8-diaminononanoate
Step 1 of 2: dethiobiotin synthase (EC 6.3.3.3). Genes: bioD (HQ865_04035, A0A7D4TTF1)
  (7R,8S)-7,8-diammoniononanoate + CO2 + ATP = (4R,5S)-dethiobiotin + ADP + phosphate + 3 H(+) [RHEA:15805]
  (7R,8S)-8-amino-7-(carboxyamino)nonanoate + ATP = (4R,5S)-dethiobiotin + ADP + phosphate + H(+) [RHEA:63684]
Step 2 of 2: biotin synthase (EC 2.8.1.6). Genes: bioB (HQ865_08655, A0A7D4UJZ4)
  (4R,5S)-dethiobiotin + (sulfur carrier)-SH + 2 reduced [2Fe-2S]-[ferredoxin] + 2 S-adenosyl-L-methionine = (sulfur carrier)-H + biotin + 2 5'-deoxyadenosine + 2 L-methionine + 2 oxidized [2Fe-2S]-[ferredoxin] [RHEA:22060]

Pathway: biotin biosynthesis (cofactor biosynthesis) in Mucilaginibacter mali.
